MapMan bin: RNA biosynthesis > RNA polymerase II-dependent transcription > transcription elongation > ELONGATOR transcription elongation complex
Species: Amborella trichopoda
Database: MapMan bin assignment (PLAZA 5.0)
Identifier: 15.3.5.2
Parent bin: RNA biosynthesis > RNA polymerase II-dependent transcription > transcription elongation
Child terms with annotated genes: RNA biosynthesis > RNA polymerase II-dependent transcription > transcription elongation > ELONGATOR transcription elongation complex > component ELP1 (1); RNA biosynthesis > RNA polymerase II-dependent transcription > transcription elongation > ELONGATOR transcription elongation complex > component ELP2 (1); RNA biosynthesis > RNA polymerase II-dependent transcription > transcription elongation > ELONGATOR transcription elongation complex > component ELP3 (1); RNA biosynthesis > RNA polymerase II-dependent transcription > transcription elongation > ELONGATOR transcription elongation complex > component ELP4 (2); RNA biosynthesis > RNA polymerase II-dependent transcription > transcription elongation > ELONGATOR transcription elongation complex > component ELP5 (1); RNA biosynthesis > RNA polymerase II-dependent transcription > transcription elongation > ELONGATOR transcription elongation complex > associated regulatory component DRL1 (1)

RNA biosynthesis > RNA polymerase II-dependent transcription > transcription elongation > ELONGATOR transcription elongation complex > component ELP1 (1):
ATR0559G370

RNA biosynthesis > RNA polymerase II-dependent transcription > transcription elongation > ELONGATOR transcription elongation complex > component ELP2 (1):
- ATR0759G035

RNA biosynthesis > RNA polymerase II-dependent transcription > transcription elongation > ELONGATOR transcription elongation complex > component ELP3 (1):
ATR0824G280

RNA biosynthesis > RNA polymerase II-dependent transcription > transcription elongation > ELONGATOR transcription elongation complex > component ELP4 (2):
- ATR0022G031
- ATR1153G009

RNA biosynthesis > RNA polymerase II-dependent transcription > transcription elongation > ELONGATOR transcription elongation complex > component ELP5 (1):
- ATR1125G043

RNA biosynthesis > RNA polymerase II-dependent transcription > transcription elongation > ELONGATOR transcription elongation complex > associated regulatory component DRL1 (1):
ATR1136G145
